MapMan bin: Cell wall organisation > lignin > monolignol biosynthesis > cinnamyl-alcohol dehydrogenase
Species: Carpinus fangiana
Database: MapMan bin assignment (PLAZA 5.0)
Identifier: 21.6.1.8
Parent bin: Cell wall organisation > lignin > monolignol biosynthesis

Genes assigned to this bin (1):
- Cfa004577
